Organism: Brassica rapa
Source: MapMan bin assignment (PLAZA 5.0)

Helicase activities (13):
BraA05t22724Z, BraA02t05143Z, BraA03t11148Z, BraA05t21363Z, BraA02t09087Z, BraA08t33566Z, BraA09t39482Z, BraA08t34674Z, BraA07t29275Z, BraA01t01989Z, BraA04t18097Z, BraA02t06099Z, BraA06t24801Z

Factor (1):
BraA05t19299Z

Intron-Lariat (ILS) complex (6):
BraA03t09739Z BraA03t11805Z BraA07t30514Z BraA09t40843Z BraA09t41433Z BraA10t44866Z

MapMan bin: RNA processing > pre-mRNA splicing > spliceosome assembly and disassembly
Identifier: 16.2.7
Parent bin: RNA processing > pre-mRNA splicing
Child terms with annotated genes: RNA processing > pre-mRNA splicing > spliceosome assembly and disassembly > RNA helicase activities (13); RNA processing > pre-mRNA splicing > spliceosome assembly and disassembly > assembly factor (GEMIN2) (1); RNA processing > pre-mRNA splicing > spliceosome assembly and disassembly > Intron-Lariat Spliceosome (ILS) complex (6)
